Pathway: Mycolic acid biosynthesis - Nocardioides rotundus
KEGG pathway nro00074
Organism: Nocardioides rotundus (Prokaryotes > Bacteria > Actinomycetota > Nocardioides)
Projected from a reference pathway through KEGG orthologs, so not all of it need apply to this organism.
Only part of this genome's gene assignments is listed here.
Class: Metabolism > Lipid metabolism

Mycolic acids are alpha-alkyl, beta-hydroxy long-chain fatty acids, which are essential components of the cell walls of mycobacteria and related bacteria such as Nocardia and Rhodococcus. The structures of mycolic acids are composed of a meromycolic chain and an alpha-branch. Functional groups and carbon chain lengths vary depending on the genus, species and strain levels of bacteria. Corynebacteria also synthesize mycolic acids, called corynomycolic acids, which are shorter and less modified than mycobacterial mycolic acids. In mycobacteria, the biosynthetic pathway starts with de novo synthesis and elongation of fatty acids by FAS I and FAS II, respectively. FAS II products undergo further elongation, desaturation and modification to produce meromycolic acids, while carboxylation of very-long-chain acyl-CoA further elongated by FAS I yields carboxyacyl-CoA (alpha-branch). Mycolic beta-ketoester formed by condensation of the activated meromycolic chain and the carboxylated acyl chain, upon reduction, leads to the mature mycolate, TMM (trehalose monomycolate). Mycolyltransferase (Ag85) then catalyzes the transfer of a mycolate from TMM to the cell wall arabinogalactan and to other TMMs to form mAGP and TDM (trehalose dimycolate), respectively.

## Reactions
Acetyl-CoA => Malonyl-CoA. ATP + Acetyl-CoA + HCO3- <=> ADP + Orthophosphate + Malonyl-CoA (R00742, EC 6.4.1.2). Catalysed by acetyl-CoA/propionyl-CoA/long-chain acyl-CoA carboxylase, biotin carboxylase, biotin carboxyl carrier protein: K8W59_12420.
Malonyl-CoA + Acyl-carrier protein => Malonyl-[acyl-carrier protein]. Malonyl-CoA + Acyl-carrier protein <=> CoA + Malonyl-[acyl-carrier protein] (R01626, EC 2.3.1.39). Catalysed by [acyl-carrier-protein] S-malonyltransferase: K8W59_06280.
Long-chain trans-2-enoyl-[acyl-carrier protein] => Long-chain acyl-[acyl-carrier protein]. Long-chain acyl-[acyl-carrier protein] + NAD+ <=> Long-chain trans-2-enoyl-[acyl-carrier protein] + NADH + H+ (R13261, EC 1.3.1.118). Catalysed by meromycolic acid enoyl-[acyl-carrier protein] reductase: fabI (K8W59_09210).
Very-long-chain trans-2-enoyl-[acyl-carrier protein] => Very-long-chain acyl-[acyl-carrier protein]. Very-long-chain acyl-[acyl-carrier protein] + NAD+ <=> Very-long-chain trans-2-enoyl-[acyl-carrier protein] + NADH + H+ (R13265, EC 1.3.1.118). Catalysed by meromycolic acid enoyl-[acyl-carrier protein] reductase: fabI.
Ultra-long-chain mono-unsaturated trans-2-enoyl-[acyl-carrier protein] => Ultra-long-chain mono-unsaturated acyl-[acyl-carrier protein]. Ultra-long-chain mono-unsaturated acyl-[acyl-carrier protein] + NAD+ <=> Ultra-long-chain mono-unsaturated trans-2-enoyl-[acyl-carrier protein] + NADH + H+ (R13269, EC 1.3.1.118). Catalysed by meromycolic acid enoyl-[acyl-carrier protein] reductase: fabI.
Ultra-long-chain di-unsaturated trans-2-enoyl-[acyl-carrier protein] => Ultra-long-chain di-unsaturated acyl-[acyl-carrier protein]. Ultra-long-chain di-unsaturated acyl-[acyl-carrier protein] + NAD+ <=> Ultra-long-chain di-unsaturated trans-2-enoyl-[acyl-carrier protein] + NADH + H+ (R13273, EC 1.3.1.118). Catalysed by meromycolic acid enoyl-[acyl-carrier protein] reductase: fabI.
Very-long-chain acyl-CoA => Very-long-chain alpha-carboxyacyl-CoA. ATP + Very-long-chain acyl-CoA + HCO3- <=> ADP + Orthophosphate + Very-long-chain alpha-carboxyacyl-CoA (R13256, EC 6.4.1.-). Catalysed by acetyl-CoA/propionyl-CoA/long-chain acyl-CoA carboxylase, biotin carboxylase, biotin carboxyl carrier protein: K8W59_12420; propionyl-CoA/long-chain acyl-CoA carboxylase carboxyl transferase subunit: K8W59_12360; acyl-CoA carboxylase epsilon subunit: K8W59_12365.
Apo-[acyl-carrier protein] => Acyl-carrier protein. CoA + Apo-[acyl-carrier protein] <=> Adenosine 3',5'-bisphosphate + Acyl-carrier protein (R01625, EC 2.7.8.7). Catalysed by holo-[acyl-carrier protein] synthase: K8W59_05410.
